Anaplerotic Reactions in Lactobacillus mellifer Bin4
Subsystem of EMBL GEMs Lactobacillus mellifer Bin4, a genome-scale metabolic model of Lactobacillus mellifer Bin4. It holds 3 reactions and 4 genes.
The model file names no subsystems; reactions are grouped by the subsystem or pathway that their identifiers have in BiGG, VMH, KEGG or MetaCyc, so a group may be only a fragment of its pathway.

1. Malic enzyme (NAD), EC 1.1.1.39
   L-Malate + NAD+ => CO2 + NADH + Pyruvate  (cytosol)
   Genes: WP_046315405.1 or WP_046315663.1

2. Inorganic diphosphatase, EC 3.6.1.1
   H2O + Diphosphate => H+ + 2 Phosphate  (cytosol)
   Genes: WP_046316481.1 or WP_046317498.1

3. Inorganic triphosphatase, EC 3.6.1.25
   H2O + Inorganic triphosphate => H+ + Phosphate + Diphosphate  (cytosol)
   Genes: WP_046317498.1